Glycolysis in Gellertiella hungarica

Class: Carbohydrate degradation. Proteins placed by automatic annotation (unreviewed entries).

Sub-pathway: D-glyceraldehyde 3-phosphate and glycerone phosphate from D-glucose
Step 2 of 4: glucose-6-phosphate isomerase (EC 5.3.1.9). Genes: pgi (GGR23_001064, A0A7W6J4J1)
  alpha-D-glucose 6-phosphate = beta-D-fructose 6-phosphate [RHEA:11816]
Step 3 of 4: diphosphate--fructose-6-phosphate 1-phosphotransferase (EC 2.7.1.90). Genes: pfp (GGR23_000696, A0A7W6NJM1)
  beta-D-fructose 6-phosphate + diphosphate = beta-D-fructose 1,6-bisphosphate + phosphate + H(+) [RHEA:13613]
Step 4 of 4: fructose-bisphosphate aldolase (EC 4.1.2.13). Genes: GGR23_000088 (A0A7W6J2J7)
  beta-D-fructose 1,6-bisphosphate = D-glyceraldehyde 3-phosphate + dihydroxyacetone phosphate [RHEA:14729]

Sub-pathway: D-glyceraldehyde 3-phosphate from glycerone phosphate
Step 1 of 1: triose-phosphate isomerase (EC 5.3.1.1). Genes: tpiA (GGR23_002043, A0A7W6J4W8), GGR23_003510 (A0A7W6NMB3)
  D-glyceraldehyde 3-phosphate = dihydroxyacetone phosphate [RHEA:18585]

Sub-pathway: pyruvate from D-glyceraldehyde 3-phosphate
Step 2 of 5: phosphoglycerate kinase (EC 2.7.2.3). Genes: pgk (GGR23_000317, A0A7W6J369)
  (2R)-3-phosphoglycerate + ATP = (2R)-3-phospho-glyceroyl phosphate + ADP [RHEA:14801]
Step 3 of 5: phosphoglycerate mutase (2,3-diphosphoglycerate-dependent) (EC 5.4.2.11); phosphoglycerate mutase (2,3-diphosphoglycerate-independent) (EC 5.4.2.12). Genes: gpmA (GGR23_003028, A0A7W6J6Q2)
  (2R)-2-phosphoglycerate = (2R)-3-phosphoglycerate [RHEA:15901]
Step 4 of 5: phosphopyruvate hydratase (EC 4.2.1.11). Genes: eno (GGR23_002089, A0A7W6J515)
  (2R)-2-phosphoglycerate = phosphoenolpyruvate + H2O [RHEA:10164]
Step 5 of 5: pyruvate kinase (EC 2.7.1.40). Genes: GGR23_000281 (A0A7W6J1M9)
  pyruvate + ATP = phosphoenolpyruvate + ADP + H(+) [RHEA:18157]
